# Pentose phosphate pathway - Streptomyces tabacisoli
KEGG pathway stac00030
Organism: Streptomyces tabacisoli (Prokaryotes > Bacteria > Actinomycetota > Streptomyces)
Derived from the reference map by orthology, which does not show that the pathway is active here.
Only part of this genome's gene assignments is listed here.
Class: Metabolism > Carbohydrate metabolism

The pentose phosphate pathway is a process of glucose turnover that produces NADPH as reducing equivalents and pentoses as essential parts of nucleotides. There are two different phases in the pathway. One is irreversible oxidative phase in which glucose-6P is converted to ribulose-5P by oxidative decarboxylation, and NADPH is generated. The other is reversible non-oxidative phase in which phosphorylated sugars are interconverted to generate xylulose-5P, ribulose-5P, and ribose-5P. Phosphoribosyl pyrophosphate (PRPP) formed from ribose-5P is an activated compound used in the biosynthesis of histidine and purine/pyrimidine nucleotides. This pathway map also shows the Entner-Doudoroff pathway where 6-P-gluconate is dehydrated and then cleaved into pyruvate and glyceraldehyde-3P.

## Pentose phosphate pathway (Pentose phosphate cycle) (module M00004, complete in this genome)
1) beta-D-Glucose 6-phosphate => D-Glucono-1,5-lactone 6-phosphate. beta-D-Glucose 6-phosphate + NADP+ <=> D-Glucono-1,5-lactone 6-phosphate + NADPH + H+ (R02736, EC 1.1.1.363, 1.1.1.49). Catalysed by glucose-6-phosphate 1-dehydrogenase: zwf (ABII15_07960), zwf (ABII15_09675). Alternatively: beta-D-Glucose 6-phosphate + NAD+ <=> D-Glucono-1,5-lactone 6-phosphate + NADH + H+ (R10907, EC 1.1.1.363). Catalysed by glucose-6-phosphate 1-dehydrogenase: zwf.
2) D-Glucono-1,5-lactone 6-phosphate => 6-Phospho-D-gluconate. D-Glucono-1,5-lactone 6-phosphate + H2O <=> 6-Phospho-D-gluconate (R02035, EC 3.1.1.31). Catalysed by 6-phosphogluconolactonase: pgl (ABII15_09685).
3) 6-Phospho-D-gluconate => D-Ribulose 5-phosphate. 6-Phospho-D-gluconate + NADP+ <=> D-Ribulose 5-phosphate + CO2 + NADPH + H+ (R01528, EC 1.1.1.44). Catalysed by 6-phosphogluconate dehydrogenase: gnd (ABII15_07945), gnd (ABII15_19190), gndA (ABII15_34490). Alternatively: 6-Phospho-D-gluconate + NAD+ <=> D-Ribulose 5-phosphate + CO2 + NADH + H+ (R10221, EC 1.1.1.343). Catalysed by 6-phosphogluconate dehydrogenase: gnd, gndA.
4) D-Ribulose 5-phosphate <=> D-Xylulose 5-phosphate (R01529, EC 5.1.3.1). Catalysed by ribulose-phosphate 3-epimerase: rpe (ABII15_06535).
5) From the product of step 3: D-Ribulose 5-phosphate <=> D-Ribose 5-phosphate. D-Ribose 5-phosphate <=> D-Ribulose 5-phosphate (R01056, EC 5.3.1.6). Catalysed by ribose 5-phosphate isomerase B: ABII15_13550.
6) D-Ribose 5-phosphate + D-Xylulose 5-phosphate <=> Sedoheptulose 7-phosphate + D-Glyceraldehyde 3-phosphate. Sedoheptulose 7-phosphate + D-Glyceraldehyde 3-phosphate <=> D-Ribose 5-phosphate + D-Xylulose 5-phosphate (R01641, EC 2.2.1.1). Catalysed by transketolase: ABII15_31860.
7) Sedoheptulose 7-phosphate + D-Glyceraldehyde 3-phosphate <=> D-Erythrose 4-phosphate + D-Fructose 6-phosphate (R08575, EC 2.2.1.2). Catalysed by transaldolase: tal (ABII15_07965).
8) D-Erythrose 4-phosphate + D-Xylulose 5-phosphate <=> D-Fructose 6-phosphate + D-Glyceraldehyde 3-phosphate. D-Fructose 6-phosphate + D-Glyceraldehyde 3-phosphate <=> D-Erythrose 4-phosphate + D-Xylulose 5-phosphate (R01067, EC 2.2.1.1). Catalysed by transketolase: ABII15_31860.
9) D-Fructose 6-phosphate <=> alpha-D-Glucose 6-phosphate. alpha-D-Glucose 6-phosphate <=> D-Fructose 6-phosphate (R13199, EC 5.3.1.9). Catalysed by glucose-6-phosphate isomerase: pgi (ABII15_07950), pgi (ABII15_09705).
10) alpha-D-Glucose 6-phosphate <=> beta-D-Glucose 6-phosphate (R02739, EC 5.3.1.9). Catalysed by glucose-6-phosphate isomerase: pgi.

## Further reactions
D-Fructose 6-phosphate => D-Fructose 1,6-bisphosphate. ATP + D-Fructose 6-phosphate <=> ADP + D-Fructose 1,6-bisphosphate (R00756, EC 2.7.1.11). Catalysed by ATP-dependent phosphofructokinase / diphosphate-dependent phosphofructokinase: ABII15_10880.
2-Dehydro-3-deoxy-6-phospho-D-gluconate <=> D-Glyceraldehyde 3-phosphate + Pyruvate (R05605, EC 4.1.2.14). Catalysed by 2-dehydro-3-deoxyphosphogluconate aldolase / (4S)-4-hydroxy-2-oxoglutarate aldolase: eda (ABII15_36465).
2-Dehydro-3-deoxy-D-gluconate => 2-Dehydro-3-deoxy-6-phospho-D-gluconate. ATP + 2-Dehydro-3-deoxy-D-gluconate <=> ADP + 2-Dehydro-3-deoxy-6-phospho-D-gluconate (R01541, EC 2.7.1.45). Catalysed by 2-dehydro-3-deoxygluconokinase: ABII15_24575.
D-Fructose 6-phosphate <=> D-Fructose 1,6-bisphosphate. Diphosphate + D-Fructose 6-phosphate <=> Orthophosphate + D-Fructose 1,6-bisphosphate (R00764, EC 2.7.1.90). Catalysed by ATP-dependent phosphofructokinase / diphosphate-dependent phosphofructokinase: ABII15_10880.
D-Fructose 1,6-bisphosphate => D-Fructose 6-phosphate. D-Fructose 1,6-bisphosphate + H2O <=> D-Fructose 6-phosphate + Orthophosphate (R00762, EC 3.1.3.11). Catalysed by fructose-1,6-bisphosphatase II: glpX (ABII15_24780).
alpha-D-Glucose 6-phosphate <=> beta-D-Fructose 6-phosphate (R02740, EC 5.3.1.9). Catalysed by glucose-6-phosphate isomerase: pgi.
alpha-D-Ribose 1-phosphate <=> D-Ribose 5-phosphate (R01057, EC 5.4.2.2). Catalysed by phosphoglucomutase: pgm (ABII15_37485).
2-Deoxy-D-ribose 5-phosphate <=> D-Glyceraldehyde 3-phosphate. 2-Deoxy-D-ribose 5-phosphate <=> D-Glyceraldehyde 3-phosphate + Acetaldehyde (R01066, EC 4.1.2.4). Catalysed by deoxyribose-phosphate aldolase: deoC (ABII15_24235).

## Modules complete in this genome
Pentose phosphate pathway (Pentose phosphate cycle) (M00004)
Pentose phosphate pathway, oxidative phase, glucose-6P => ribulose-5P (M00006)
Pentose phosphate pathway, non-oxidative phase, fructose-6P => ribose-5P (M00007)
